KBase model GCF_001078055.1: Lysine biosynthesis
Organism: Rufibacter radiotolerans
9 reactions and 6 genes.
The model file names no subsystems; reactions are grouped by the subsystem or pathway that their identifiers have in BiGG, VMH, KEGG or MetaCyc, so a group may be only a fragment of its pathway.

1. N6-(L-1,3-Dicarboxypropyl)-L-lysine:NADP+ oxidoreductase, EC 1.5.1.10
   H2O + NADP + Saccharopine <-> NADPH + L-Glutamate + H+ + 2-Aminoadipate 6-semialdehyde  (cytosol)
   Genes: TH63_RS12540

2. N6-Acetyl-LL-2,6-diaminoheptanedioate amidohydrolase, EC 3.5.1.47
   H2O + N-acetyl-LL-2,6-diaminopimelate <-> Acetate + LL-2,6-Diaminopimelate  (cytosol)
   Genes: TH63_RS01345

3. LL-2,6-Diaminoheptanedioate 2-epimerase, EC 5.1.1.7
   LL-2,6-Diaminopimelate <-> meso-2,6-Diaminopimelate  (cytosol)
   Genes: TH63_RS01300

4. UDP-N-acetylmuramoyl-L-alanyl-D-glutamate:(L)-meso-2,6-diaminoheptanedioate gamma-ligase (ADP-forming), EC 6.3.2.13
   ATP + meso-2,6-Diaminopimelate + UDP-N-acetylmuramoyl-L-alanyl-D-glutamate -> ADP + Phosphate + H+ + UDP-N-acetylmuramoyl-L-alanyl-D-gamma-glutamyl-meso-2-6-diaminopimelate  (cytosol)
   Genes: TH63_RS10515

5. UDP-N-acetylmuramoyl-L-alanyl-D-glutamyl-meso-2,6-diaminoheptanedioate:D-alanyl-D-alanine ligase(ADP-forming), EC 6.3.2.10, 6.3.2.15
   ATP + Ala-Ala + UDP-N-acetylmuramoyl-L-alanyl-D-gamma-glutamyl-meso-2-6-diaminopimelate -> ADP + Phosphate + H+ + UDP-N-acetylmuramoyl-L-alanyl-D-glutamyl-6-carboxy-L-lysyl-D-alanyl- D-alanine  (cytosol)

6. meso-2,6-diaminoheptanedioate carboxy-lyase (L-lysine-forming), EC 4.1.1.20
   H+ + meso-2,6-Diaminopimelate -> CO2 + L-Lysine  (cytosol)
   Genes: TH63_RS09570

7. rxn03012, EC 3.5.99.-
   L-2-Amino-6-oxopimelate -> H2O + H+ + tetrahydrodipicolinate  (cytosol)

8. Succinyl-CoA:2,3,4,5-tetrahydropyridine-2,6-dicarboxylate N-succinyltransferase, EC 2.3.1.117
   CoA + N-Succinyl-L-2-amino-6-oxopimelate -> H2O + Succinyl-CoA + tetrahydrodipicolinate  (cytosol)
   Genes: TH63_RS07240

9. 2,3,4,5-Tetrahydrodipicolinate:NADP+ oxidoreductase, EC 1.3.1.26
   NADPH + H+ + Dihydrodipicolinate -> NADP + tetrahydrodipicolinate  (cytosol)